Starch and sucrose metabolism in Cellulomonas septica
Subsystem of 285080.3 (emmamglass/ProbioticsAndWomensHealth), a genome-scale metabolic model of Cellulomonas septica. It holds 20 reactions and 49 genes.
The model file names no subsystems; reactions are grouped by the subsystem or pathway that their identifiers have in BiGG, VMH, KEGG or MetaCyc, so a group may be only a fragment of its pathway.
The model names genes by KEGG entries, such as nwr:E3U44_15235. These are probably homologs, not this organism's own genes.

1. Maltose alpha-D-glucosylmutase (rxn15226_c), EC 5.4.99.16
   Maltose ⇌ TRHL  (cytosol)
   Genes: nwr:E3U44_15235 or celh:GXP71_02085

2. R06228 (rxn38812_c), EC 3.1.3.12
   Trehalose 6-phosphate + H2O ⇌ Phosphate + TRHL  (cytosol)
   Genes: celh:GXP71_19485 or mche:BB28_02750 or nfa:NFA_4460 or cmq:B840_10780

3. rxn11965 (rxn11965_c), EC 2.7.1.69
   TRHL + Protein N-pros-phosphohistidine ⇌ Trehalose 6-phosphate + Protein histidine  (cytosol)
   Genes: celh:GXP71_09040

4. Udpglucose:D-Glucose-6-Phosphate 1-Alpha-D-Glucosyltransferase, Nucleus (rxn35505_c), EC 2.4.1.15
   UDP-glucose + 6-O-phosphonato-alpha-D-glucopyranose ⇌ UDP + Trehalose 6-phosphate  (cytosol)
   Genes: celh:GXP71_19490

5. Protein-N(pai)-phosphohistidine:sugar N(pai)-phosphotransferase (rxn15449_c), EC 2.7.1.69
   Maltose + Protein N-pros-phosphohistidine ⇌ maltose-6-phosphate + Protein histidine  (cytosol)
   Genes: celh:GXP71_09040

6. Beta-Fructofuranosidase (rxn30018_c), EC 3.2.1.26
   6-Phosphosucrose + H2O ⇌ D-glucose-6-phosphate + D-Fructose  (cytosol)
   Genes: mil:ML5_4286

7. Sucrose:Phosphate Alpha-D-Glucosyltransferase (rxn00577_c), EC 2.4.1.7
   Phosphate + Sucrose ⇌ D-Fructose + Glucose-1-phosphate  (cytosol)
   Genes: celh:GXP71_05975

8. 1,4-alpha-D-Glucan:orthophosphate alpha-D-glucosyltransferase (rxn31426_c), EC 2.4.1.1
   Amylose + Glucose-1-phosphate ⇌ Phosphate + Starch  (cytosol)
   Genes: actc:CHIBA101_0107 or mlu:Mlut_11750 or celh:GXP71_14990 or celh:GXP71_03830

9. Adenosine Diphosphate Glucose Pyrophosphorylase (rxn19776_c), EC 2.7.7.27
   ATP + Glucose-1-phosphate → ADPglucose + PPi  (cytosol)
   Genes: cfi:Celf_1718

10. Cellobiose:Phosphate Alpha-D-Glucosyltransferase (rxn15098_c), EC 2.4.1.20
   Glucose-1-phosphate + beta-D-Glucose → beta-Cellobiose + Phosphate  (cytosol)
   Genes: celh:GXP71_17900

11. R06088 (rxn28256_c), EC 3.2.1.20, 3.2.1.26, 3.2.1.48
   Sucrose + H2O ⇌ ALPHA-D-GLUCOSE + FRUCTOSE  (cytosol)
   Genes: mil:ML5_4286 or dco:SAMEA4475696_1400 or celh:GXP71_08435 or celh:GXP71_08460 or ane:AN27039_2097 or celh:GXP71_09945 or celh:GXP71_09010 or saca:FFV09_16835

12. maltose glucohydrolase (rxn32595_c), EC 3.2.1.20
   H2O + Maltose ⇌ 2 ALPHA-D-GLUCOSE  (cytosol)
   Genes: dco:SAMEA4475696_1400 or celh:GXP71_08435 or celh:GXP71_08460 or ane:AN27039_2097 or celh:GXP71_09945 or celh:GXP71_09010 or saca:FFV09_16835

13. Alpha,Alpha-Trehalose:Orthophosphate Beta-D-Glucosyltransferase (rxn15360_c), EC 2.4.1.64
   beta-D-Glucose 1-phosphate + ALPHA-D-GLUCOSE → Phosphate + TRHL  (cytosol)
   Genes: cej:GC089_12135 or celh:GXP71_06320

14. Isomaltose 6-alpha-D-glucanohydrolase (rxn15233_c), EC 3.2.1.10
   Brachiose + H2O ⇌ beta-D-Glucose + ALPHA-D-GLUCOSE  (cytosol)
   Genes: celh:GXP71_02350

15. Cellobiose Glucohydrolase (rxn33580_c), EC 3.2.1.21
   CELB + H2O ⇌ 2 beta-D-Glucose  (cytosol)
   Genes: cmi:CMM_0299 or celh:GXP71_01965 or msm:MSMEG_5144 or cai:Caci_3493 or pfla:Pflav_048140 or celh:GXP71_18760 or celh:GXP71_17125 or lpk:LACPI_0678 or celh:GXP71_00925 or ssyi:EKG83_32135 or now:GBF35_11770 or noa:BKM31_32915 or ppn:Palpr_1634 or celh:GXP71_14125 or celh:GXP71_14635 or celh:GXP71_19325 or cai:Caci_3845 or celh:GXP71_01925 or salh:HMF8227_00894

16. Hexokinase (rxn38344_c), EC 2.7.1.1, 2.7.1.4
   ATP + FRUCTOSE ⇌ ADP + H+ + 6-O-phosphonato-beta-D-fructofuranose  (cytosol)
   Genes: celh:GXP71_01200

17. D-Glucoside glucohydrolase (rxn06403_c), EC 3.2.1.21
   D-Glucoside + H2O ⇌ D-Glucose + ROH  (cytosol)
   Genes: cmi:CMM_0299 or celh:GXP71_01965 or msm:MSMEG_5144 or cai:Caci_3493 or pfla:Pflav_048140 or celh:GXP71_18760 or celh:GXP71_17125 or lpk:LACPI_0678 or celh:GXP71_00925 or ssyi:EKG83_32135 or now:GBF35_11770 or noa:BKM31_32915 or ppn:Palpr_1634 or celh:GXP71_14125 or celh:GXP71_14635 or celh:GXP71_19325 or cai:Caci_3845 or celh:GXP71_01925 or salh:HMF8227_00894

18. beta-D-Glucose 1-phosphate 1,6-phosphomutase (rxn01967_c), EC 5.4.2.6
   beta-D-Glucose 1-phosphate ⇌ beta-D-Glucose 6-phosphate  (cytosol)
   Genes: tbh:Tbon_00840

19. ATP:alpha-maltose 1-phosphotransferase (rxn16792_c), EC 2.7.1.175
   ATP + Maltose ⇌ 4-O-alpha-D-glucopyranosyl-1-O-phosphonato-alpha-D-glucopyranose + ADP + H+  (cytosol)
   Genes: celh:GXP71_02080

20. UDP glucuronic epimerase (rxn38824_c), EC 5.1.3.6
   UDPglucuronate ⇌ UDPgalacturonate  (cytosol)
   Genes: deo:CAY53_10930